(3E)-4,8-dimethylnona-1,3,7-triene biosynthesis I

Organism: Capsicum annuum
Source: CannuumCyc enzyme list, placed on PMN pathways by enzyme name (computationally predicted pathway/genome database)

Identifier: PWY-5434
Synonyms: nerolidol biosynthesis; 4,8-dimethyl-1,3(E),7-nonatriene biosynthesis; DMNT biosynthesis
Pathway class: (3E)-4,8-dimethylnona-1,3,7-triene biosynthesis
Linked pathways: (2E,6E)-farnesyl diphosphate -> trans, trans-farnesyl diphosphate biosynthesis
Evidence in the reference record: experimental
References: PMID 12481088, 10805454, 16580034, 10482672, 11607499, 15796607

Summary (from the reference record of this pathway):
General Background The two acyclic homoterpenes (3E)-4,8-dimethylnona-1,3,7-triene (DMNT) and 4,8,12-trimethyl-1,3,7,11-tridecatetraene (TMTT) are widespread constituents of flower fragrances. These homoterpenes are released from the foliage of many plant species following herbivore damage. These compounds are part of the arsenal used in plant tritrophic 'indirect defense', which uses the volatile compounds to attract predators of the herbivores and help them locate their prey so that they do less damage to the host plants [PMID 10517823, 16723271]. It has been suggested that DMNT might be stored as a β-glucoside of its sesquiterpenoid precursor (3S,6E)-nerolidol and is cleaved by a β-glucosidase contained in the regurgitant of the feeding insect. DMNT would then be generated by an oxidative degradation as exemplified in this pathway. Synthesis of sesquiterpenes occurs in the cytosol, however, several studies have shown that the isoprene units of DMNT originate both from the cytosolic mevalonate pathway I and the plastidic methylerythritol phosphate pathway [PMID 15796607, 16580034]. About This Pathway The FPP isoprenoid precursor to this pathway is first acted on by a terpene synthase to form nerolidol. Two different enantiomers may be formed. Different plant species have been observed to contain one or both of these enantiomers (see refs in ) and plant enzymes that produce both the R-enantiomer [PMID 12481088] and the S-enantiomer [PMID 10805454, 10482672] have been experimentally identified. The next step in the pathway is an oxidative degradation. This was long hypothesized to occur through the activity of a cytochrome p450 monooxygenase, but experimental proof was lacking until an Arabidopsis p450 enzyme, CYP82G1, was discovered that can catalyze the formation of DMNT from (3S,6E)-nerolidol when expressed in yeast [PMID 21088219]. CYP82G1 is unlikely to perform this function in planta because Arabidopsis thaliana col does not appear to have a nerolidol synthase. However, several potential orthologs of this enzyme in DMNT-producing species may be good candidates to test for DMNT synthase activty. For example, poplar produces DMNT [PMID 14756770] and has a member of the CYP82 family of enzymes, CYP82L2 with 53% amino acid identity to CYP82G1[PMID 21088219]. Although CYP82G1 acted on the (3S,6E)-nerolidol and a number of other plant species, such as Phaseolus lunatus (lima bean), exclusively act on the S-enantiomer, a broad survey of plants revealed that there are examples of species where both enantiomers can be used. And a direct test revealed that the R-enantiomer can be taken up and used by maize to produce DMNT [PMID 12481088]. Although there is now firm evidence that a cytochrome p450 enzyme can catalyze the formation of DMNT the exact mechanism of enzyme action is still being investigated. For instance, it is possible that CYP82G1 may promote the direct transformation of (3S,6E)-nerolidol to DMNT with the concomittant release of but-1-en-3-one as depicted in this pathway diagram. However, this reaction is labeled a "hypothetical" because this has not been experimentally verified. Interestingly, the formation of but-1-en-3-one has not been detected in reactions using an analogous compound TMTT when CYP82G1 is expressed in yeast (see TMTT biosynthesis)[PMID 21088219]. The authors state that but-1-en-3-one may not be detected because of its high chemical reactivity. However, it is also possible that a two-step conversion may occur that includes the formation of intermediate C-13 compound (E)-geranylacetone. This compound has been detected to exist in numerous plant species such as apple and Eucalyptus falcata [PMID 20860027, 20658674]. Several researchers have examined this (3S,6E)-nerolidol to DMNT chemical conversion in different plants ( and see refs in [PMID 21088219]), but further work will be required to clarify the exact manner in which the final step of this pathway is executed.

Steps:
1. (2E,6E)-farnesyl diphosphate + H2O => (3S,6E)-nerolidol + diphosphate (EC 4.2.3.48; RXN-8616)
   no enzyme is linked to this step in the database
2. H+ + (3S,6E)-nerolidol + NADPH + dioxygen => (3E)-4,8-dimethylnona-1,3,7-triene + but-1-en-3-one + NADP+ + 2 H2O (EC 1.14.13; RXN-11911)
   enzyme: DMNT synthase, encoded by CA00g90260
3. (2E,6E)-farnesyl diphosphate + H2O => (3R,6E)-nerolidol + diphosphate (EC 4.2.3.49; RXN-11575)
   no enzyme is linked to this step in the database
4. H+ + (3R,6E)-nerolidol + NADPH + dioxygen => (3E)-4,8-dimethylnona-1,3,7-triene + but-1-en-3-one + NADP+ + 2 H2O (EC 1.14.13; RXN-8619)
   no enzyme is linked to this step in the database

Genes (1): CA00g90260
